# Protein homeostasis > ubiquitin-proteasome system > N-degron pathways > Ac/N-degron pathway

Organism: Pisum sativum
Source: MapMan bin assignment (PLAZA 5.0)

Protein homeostasis > ubiquitin-proteasome system > N-degron pathways > Ac/N-degron pathway > Doa10 E3 ubiquitin ligase complex (2):
- Psat4g164960
- Psat7g126400

Identifier: 19.2.1.1
Parent bin: Protein homeostasis > ubiquitin-proteasome system > N-degron pathways
Child terms with annotated genes: Protein homeostasis > ubiquitin-proteasome system > N-degron pathways > Ac/N-degron pathway > Doa10 E3 ubiquitin ligase complex (2)
